MapMan bin: RNA biosynthesis > transcriptional regulation > MYB  transcription factor superfamily > transcription factor (REVEILLE)
Species: Carpinus fangiana
Database: MapMan bin assignment (PLAZA 5.0)
Identifier: 15.5.2.4
Parent bin: RNA biosynthesis > transcriptional regulation > MYB  transcription factor superfamily

Genes assigned to this bin (4):
- Cfa003724
- Cfa003880
- Cfa016293
- Cfa017495
